# Glycerolipid metabolism - Pseudomonas hefeiensis
KEGG pathway phef00561
Organism: Pseudomonas hefeiensis (Prokaryotes > Bacteria > other Gammaproteobacteria > Pseudomonas)
The steps and any description are KEGG's general ones. This genome's genes are matched to them by orthology.
Class: Metabolism > Lipid metabolism

## Acylglycerol degradation (module M00098, partly present)
Step 1: Triacylglycerol => 1,2-Diacyl-sn-glycerol. Triacylglycerol + H2O <=> 1,2-Diacyl-sn-glycerol + Fatty acid (R02250, EC 3.1.1.3). Catalysed by triacylglycerol lipase: PSH57_03045, PSH57_10500.
Step 2: 1,2-Diacyl-sn-glycerol => 1-Acylglycerol. 1,2-Diacyl-sn-glycerol + H2O <=> 1-Acylglycerol + Fatty acid (R02687, EC 3.1.1.3). Catalysed by triacylglycerol lipase: PSH57_03045, PSH57_10500.
Step 3: 1-Acylglycerol => Glycerol. Reaction R01351. No gene is listed for this step.

## Further reactions
* sn-Glycerol 3-phosphate => 1-Acyl-sn-glycerol 3-phosphate. sn-Glycerol 3-phosphate + Acyl-CoA <=> 1-Acyl-sn-glycerol 3-phosphate + CoA (R00851, EC 2.3.1.15). Catalysed by glycerol-3-phosphate O-acyltransferase: plsB (PSH57_23205).
* 1-Acyl-sn-glycerol 3-phosphate => Phosphatidate. Phosphatidate + CoA <=> 1-Acyl-sn-glycerol 3-phosphate + Acyl-CoA (R02241, EC 2.3.1.51). Catalysed by 1-acyl-sn-glycerol-3-phosphate acyltransferase: PSH57_00035.
* Glycerol => sn-Glycerol 3-phosphate. ATP + Glycerol <=> ADP + sn-Glycerol 3-phosphate (R00847, EC 2.7.1.30). Catalysed by glycerol kinase: glpK (PSH57_06165).
* Acyl phosphate + sn-Glycerol 3-phosphate => 1-Acyl-sn-glycerol 3-phosphate. Acyl phosphate + sn-Glycerol 3-phosphate <=> 1-Acyl-sn-glycerol 3-phosphate + Orthophosphate (R12241, EC 2.3.1.275). Catalysed by acyl phosphate:glycerol-3-phosphate acyltransferase: plsY (PSH57_26290).
* 1,2-Diacyl-sn-glycerol => Phosphatidate. ATP + 1,2-Diacyl-sn-glycerol <=> ADP + Phosphatidate (R02240, EC 2.7.1.107). Catalysed by diacylglycerol kinase (ATP): PSH57_22805.
* D-Glycerate => 2-Phospho-D-glycerate. D-Glycerate + ATP <=> 2-Phospho-D-glycerate + ADP (R08572, EC 2.7.1.165). Catalysed by glycerate 2-kinase: PSH57_16750; glycerate 2-kinase: PSH57_07530.
* Glycerol <=> D-Glyceraldehyde. Glycerol + NADP+ <=> D-Glyceraldehyde + NADPH + H+ (R01041, EC 1.1.1.2). Catalysed by alcohol dehydrogenase (NADP+): PSH57_08195.
* Acyl-[acyl-carrier protein] => Acyl phosphate. Acyl-[acyl-carrier protein] + Orthophosphate <=> Acyl phosphate + Acyl-carrier protein (R12240, EC 2.3.1.274). Catalysed by phosphate acyltransferase: plsX (PSH57_08045).
